Glyoxylate cycle in Pseudoalteromonas arctica

Class: Carbohydrate metabolism. Proteins placed by automatic annotation (unreviewed entries).

Sub-pathway: (S)-malate from isocitrate
Step 2 of 2: malate synthase (EC 2.3.3.9). Genes: glcB (HHO47_01850, A0A7Y0DQ87)
  glyoxylate + acetyl-CoA + H2O = (S)-malate + CoA + H(+) [RHEA:18181]
